# SNARE interactions in vesicular transport - Cyprinodon variegatus (sheepshead minnow)
KEGG pathway cvg04130
Organism: Cyprinodon variegatus (sheepshead minnow) (Eukaryotes > Animals > Fishes > other Teleostei)
Derived from the reference map by orthology, which does not show that the pathway is active here.
Class: Genetic Information Processing > Folding, sorting and degradation

Interactions and regulation (reference wiring, genes placed by orthology):
- Key: -> activation, -| inhibition, => induced expression, =| repressed expression, --- binding, -+- dissociation, ..> indirect effect, -/- lost interaction, ... state change.
- vamp1 group (vamp1, vamp2, vamp1a, vamp3) -> the complex of 107093748 [SNAP23] + stx1a group (stx1a, stx2b, stx3b, stx3a, stx4, 107090962 [STX1B_2_3], 107097655 [STX1B_2_3])
- vamp4 -> the complex of 107093748 [SNAP23] + stx1a group
- vamp4 -> the complex of stx16 + stx6 + vti1a/vti1b
- ykt6 -> the complex of vti1a/vti1b + stx8 + stx7l
- bet1l/bet1 -> the complex of sec22bb/sec22ba + gosr2 + stx5a
- sec22bb/sec22ba -> the complex of bnip1b/107086090 [SEC20] + use1 + stx18

Genes:
- stx1a (107081878): syntaxin-1A-like [K04560]
- stx2b (107081790): syntaxin-2 [K08486]
- stx3b (107085659): syntaxin-3 [K08486]
- 107090962: syntaxin-2-like isoform X1 [K08486]
- 107097655: syntaxin-1B isoform X1 [K08486]
- stx3a (107102333): syntaxin-3-like [K08486]
- stx19 (107090441): syntaxin-19 [K08487]
- stx11a (107098334): syntaxin-11-like [K08487]
- 107098338: syntaxin-11-like [K08487]
- stx11b.1 (107101860): syntaxin-11-like [K08487]
- 107101863: syntaxin-11-like [K08487]
- stx7l (107088465): syntaxin-7 [K08488]
- stx16 (107099683): syntaxin-16 isoform X1 [K08489]
- stx5a (107087940): syntaxin-5 isoform X1 [K08490]
- stx17 (107082041): syntaxin-17 [K08491]
- stx18 (107097290): syntaxin-18 [K08492]
- vti1a (107090006): vesicle transport through interaction with t-SNAREs homolog 1A isoform X1 [K08493]
- vti1b (107094467): vesicle transport through interaction with t-SNAREs homolog 1B [K08493]
- 107084215: Golgi SNAP receptor complex member 1-like [K08495]
- gosr1 (107095028): Golgi SNAP receptor complex member 1 [K08495]
- gosr2 (107084734): Golgi SNAP receptor complex member 2 isoform X1 [K08496]
- bnip1b (107084160): vesicle transport protein SEC20-like [K08497]
- 107086090: vesicle transport protein SEC20-like [K08497]
- stx6 (107091947): syntaxin-6 [K08498]
- stx8 (107104726): syntaxin-8 [K08501]
- bet1l (107083199): BET1-like protein [K08504]
- bet1 (107085836): BET1 homolog [K08504]
- use1 (107100750): vesicle transport protein USE1 [K08507]
- 107093748: synaptosomal-associated protein 23-like isoform X1 [K08508]
- snap29 (107089678): synaptosomal-associated protein 29 [K08509]
- vamp1 (107082166): vesicle-associated membrane protein 1 [K08510]
- vamp8 (107086509): vesicle-associated membrane protein 8-like [K08512]
- si:ch73-234b20.5 (107102182): vesicle-associated membrane protein 8-like isoform X1 [K08512]
- vamp4 (107099748): vesicle-associated membrane protein 4 isoform X1 [K08513]
- vamp5 (107099988): vesicle-associated membrane protein 727-like [K08514]
- vamp7 (107082366): vesicle-associated membrane protein 7 [K08515]
- ykt6 (107089693): synaptobrevin homolog YKT6 [K08516]
- sec22bb (107089733): vesicle-trafficking protein SEC22b isoform X1 [K08517]
- sec22ba (107104565): vesicle-trafficking protein SEC22b-A-like [K08517]
- stx4 (107093814): syntaxin-4-like isoform X1 [K13502]
- vamp2 (107082578): vesicle-associated membrane protein 2 [K13504]
- vamp1a (107086112): vesicle-associated membrane protein 2-like [K13504]
- vamp3 (107083312): vesicle-associated membrane protein 3 [K13505]
